Organism: Sinorhizobium meliloti 1021, genome GCF_000006965.1 (Alphaproteobacteria); 10 of 12 orthologous groups of one pathway present.

- CpaA, Flp/Tad pilus assembly peptidase CpaA/TadV (COG4960): SM_RS00725 (WP_010968379.1, 174 aa), SM_RS29000 (WP_010967823.1, 170 aa)
- CpaB, Flp/Tad pilus assembly protein CpaB/RcpC (COG3745): SM_RS00730 (WP_010968380.1, 269 aa), SM_RS28995 (WP_010967822.1, 263 aa)
- CpaC, Flp/Tad pilus assembly secretin CpaC/RcpA (COG4964): SM_RS00715 (WP_003536154.1, 138 aa), SM_RS00735 (WP_010968381.1, 511 aa), SM_RS25175 (WP_010967087.1, 466 aa), SM_RS29010 (WP_010967825.1, 170 aa)
- CpaE, Flp/Tad pilus assembly ATPase CpaE/TadZ, contains N-terminal REC/TadZ_N domain (COG4963): SM_RS00745 (WP_010968383.1, 428 aa), SM_RS28990 (WP_010967821.1, 586 aa)
- CpaF, Flp/Tad pilus assembly ATPase CpaF/TadA (COG4962): SM_RS00750 (WP_013844977.1, 489 aa), SM_RS28975 (WP_010967819.1, 497 aa)
- Flp, Flp/Tad pilus pilin protein Flp (COG3847): SM_RS00720 (WP_010968378.1, 60 aa), SM_RS13430 (WP_010970082.1, 57 aa), SM_RS28980 (WP_003526943.1, 56 aa)
- TadB, Flp/Tad pilus assembly platform protein TadB (COG4965): SM_RS00755 (WP_010968385.1, 336 aa), SM_RS28970 (WP_010967818.1, 333 aa)
- TadC, Flp/Tad pilus assembly platform protein TadC (COG2064): SM_RS00760 (WP_010968386.1, 327 aa), SM_RS28965 (WP_010967817.1, 321 aa)
- TadD, Flp/Tad pilus assembly pilotin TadD, contains TPR repeats (COG5010): SM_RS00770 (WP_010968387.1, 269 aa), SM_RS10520 (WP_010969665.1, 589 aa), SM_RS25185 (WP_010967089.1, 176 aa)
- TadE, Flp/Tad pilus assembly protein TadE/TadG (TadG includes C-terminal von Willebrand factor A (vWFA) domain) (COG4961): SM_RS00700 (WP_010968376.1, 194 aa), SM_RS00705 (WP_010968377.1, 204 aa), SM_RS09500 (WP_010969515.1, 140 aa), SM_RS10495 (WP_010969662.1, 444 aa), SM_RS14550 (WP_010970233.1, 410 aa), SM_RS28985 (WP_010967820.1, 141 aa), SM_RS28990 (WP_010967821.1, 586 aa)
Not found in this genome: RcpB (COG6008), TadF (COG6007)

Pathway or system: Flp/Tad pili.
